Coenzyme metabolism > chlorophyll metabolism > chlorophyll biosynthesis > Mg-protoporphyrin IX O-methyltransferase (CHLM)
Citrus clementina, MapMan bin assignment (PLAZA 5.0)

Identifier: 7.13.1.2
Parent bin: Coenzyme metabolism > chlorophyll metabolism > chlorophyll biosynthesis

Genes assigned to this bin (1):
- LOC18044345 (magnesium protoporphyrin IX methyltransferase, chloroplastic)
